EMBL GEMs Nocardia cummidelens NBRC 100378: Pyruvate metabolism
Organism: Nocardia cummidelens NBRC 100378
11 reactions and 14 genes.
The model file names no subsystems; reactions are grouped by the subsystem or pathway that their identifiers have in BiGG, VMH, KEGG or MetaCyc, so a group may be only a fragment of its pathway.

1. Acetate kinase (ACKr), EC 2.7.2.15
   Acetate + ATP ⇌ Acetyl phosphate + ADP  (cytosol)
   Genes: WP_084466156.1

2. Phosphotransacetylase (PTAr), EC 2.3.1.8
   Acetyl-CoA + Phosphate ⇌ Acetyl phosphate + Coenzyme A  (cytosol)
   Genes: WP_063006234.1

3. Acetyl-CoA synthetase (ACS), EC 6.2.1.1
   Acetate + ATP + Coenzyme A → Acetyl-CoA + AMP + Diphosphate  (cytosol)
   Genes: WP_063003983.1 or WP_063004593.1 or WP_063005029.1

4. Acetaldehyde dehydrogenase (acetylating) (ACALD), EC 1.2.1.10
   Acetaldehyde + Coenzyme A + Nicotinamide adenine dinucleotide ⇌ Acetyl-CoA + H+ + Nicotinamide adenine dinucleotide - reduced  (cytosol)
   Genes: WP_063006504.1

5. Aldose reductase (acetol) (ALR3)
   Acetol + H+ + Nicotinamide adenine dinucleotide phosphate - reduced → (S)-Propane-1,2-diol + Nicotinamide adenine dinucleotide phosphate  (cytosol)

6. (S)-Malate:(acceptor) oxidoreductase (DMALRED), EC 1.1.5.4
   Flavin adenine dinucleotide oxidized + L-Malate → Flavin adenine dinucleotide reduced + Oxaloacetate  (cytosol)
   Genes: WP_084465470.1

7. D-Lactaldehyde NAD+ oxidoreductase (glutathione-formylating) (LALDO)
   Reduced glutathione + D-Lactaldehyde + Nicotinamide adenine dinucleotide ⇌ H+ + (R)-S-Lactoylglutathione + Nicotinamide adenine dinucleotide - reduced  (cytosol)
   Genes: WP_056821223.1

8. Pyruvate flavodoxin oxidoreductase (PFOR), EC 1.2.7.-, 1.2.7.1
   Coenzyme A + H+ + Pyruvate + Flavodoxin (oxidized) - obsolete → Acetyl-CoA + CO2 + Flavodoxin (reduced) - obsolete  (cytosol)
   Genes: OHS03_RS31730 and WP_063004490.1

9. Pyruvate decarboxylase (PYRDC), EC 4.1.1.1
   H+ + Pyruvate → Acetaldehyde + CO2  (cytosol)
   Genes: WP_056817432.1

10. Alcohol dehydrogenase  reverse rxn  acetaldehyde   ethanol (ALCD2ir), EC 1.1.1.71
   Acetaldehyde + H+ + Nicotinamide adenine dinucleotide - reduced → Ethanol + Nicotinamide adenine dinucleotide  (cytosol)
   Genes: WP_063002894.1

11. Alcohol dehydrogenase (ethanol) (ALCD2x), EC 1.1.1.71
   Ethanol + Nicotinamide adenine dinucleotide ⇌ Acetaldehyde + H+ + Nicotinamide adenine dinucleotide - reduced  (cytosol)
   Genes: WP_056821223.1 or WP_063002894.1 or WP_063005580.1 or WP_063006294.1